Biotin biosynthesis in Alteromonas macleodii ATCC 27126

Genome GCF_000172635.2 (Gammaproteobacteria); 6 of 8 orthologous groups present.

- UbiE, Ubiquinone/menaquinone biosynthesis C-methylase UbiE/MenG (COG2226): MASE_RS04725 (WP_014948616.1, 314 aa), MASE_RS06255 (WP_014948907.1, 360 aa), MASE_RS09265 (WP_014949478.1, 282 aa), MASE_RS09960 (WP_041693498.1, 703 aa), MASE_RS11485 (WP_014949915.1, 285 aa), MASE_RS17020 (WP_014950941.1, 265 aa)
- BioF, 7-keto-8-aminopelargonate synthetase (COG0156; EC 2.3.1.47): MASE_RS00315 (WP_014947765.1, 398 aa), MASE_RS06250 (WP_014948906.1, 453 aa)
  6-carboxyhexanoyl-[ACP] + L-alanine + H(+) = (8S)-8-amino-7-oxononanoate + holo-[ACP] + CO2
- BioA, Adenosylmethionine-8-amino-7-oxononanoate aminotransferase (COG0161; EC 2.6.1.62): MASE_RS06240 (WP_014948904.1, 421 aa)
  (8S)-8-amino-7-oxononanoate + S-adenosyl-L-methionine = S-adenosyl-4-methylsulfanyl-2-oxobutanoate + (7R,8S)-7,8-diammoniononanoate
- BioD, Dethiobiotin synthetase (COG0132; EC 6.3.3.3): MASE_RS06260 (WP_014948908.1, 256 aa)
  (7R,8S)-7,8-diammoniononanoate + CO2 + ATP = (4R,5S)-dethiobiotin + ADP + phosphate + 3 H(+)
- BioB, Biotin synthase (COG0502; EC 2.8.1.6): MASE_RS06245 (WP_014948905.1, 374 aa)
  (4R,5S)-dethiobiotin + (sulfur carrier)-SH + 2 reduced [2Fe-2S]-[ferredoxin] + 2 S-adenosyl-L-methionine = (sulfur carrier)-H + biotin + 2 5'-deoxyadenosine + 2 L-methionine + 2 oxidized [2Fe-2S]-[ferredoxin]
- BirA2, Biotin-protein ligase (COG0340; EC 6.3.4.15): MASE_RS16455 (WP_014950846.1, 328 aa)
  biotin + L-lysyl-[protein] + ATP = N(6)-biotinyl-L-lysyl-[protein] + AMP + diphosphate + H(+)
Not found in this genome: CypX (COG2124), BioW (COG1424)
